Fe-Mo cofactor biosynthesis in Desulfarculus baarsii DSM 2075

Class: Cofactor biosynthesis. Proteins placed by automatic annotation (unreviewed entries).

Other members. Genes: Deba_0434 (E1QE22), Deba_0436 (E1QE24), Deba_0438 (E1QE25), Deba_2509 (E1QJX6)
